MapMan bin: Solute transport > channels > mechanosensitive cation channel (MCA)
Species: Glycine max
Database: MapMan bin assignment (PLAZA 5.0)
Identifier: 24.3.6
Parent bin: Solute transport > channels

Genes assigned to this bin (5):
LOC100790874 LOC100796645 LOC100809825 LOC100811369 LOC100820146
